Organism: Beta vulgaris subsp. vulgaris
Source: MapMan bin assignment (MapMan store resource 534)

Ribosome biogenesis (271):
bv1_001890_okfa bv1_002180_rrwi bv1_003590_hirn bv1_003790_ourm bv1_004310_ouaa bv1_006180_okio bv1_008640_cmpp bv1_008960_gomt bv1_012050_drkx bv1_012450_wyhf bv1_012750_rkuz bv1_013140_ccrs bv1_014870_ezru bv1_017410_jspe bv1_017600_kdfw bv1_019050_yxkt bv1_019930_tifw bv1_021670_oyae bv2_024030_spiy bv2_024450_zaos bv2_026940_xryn bv2_027310_mgum bv2_028190_kwuc bv2_028220_zzre bv2_029730_qxep
bv2_030000_exar bv2_030690_pdfh bv2_030910_gkrn bv2_031110_czxk bv2_031750_rqdc bv2_031760_uxrn bv2_034010_izgx bv2_035040_dhea bv2_036430_mapp bv2_036440_xjzx bv2_036630_padq bv2_037010_gifo bv2_037160_cgss bv2_037330_euyy bv2_037570_yomk bv2_038110_rgef bv2_039910_qhde bv2_039920_qgzi bv2_041090_mzen bv2_042070_hjwr bv2_042330_zfxn bv2_042730_iwyh bv2_043030_akno bv2_044840_uakw bv2_046380_tadx
bv2_046420_aqcr bv2_046470_wapo bv2_046660_tyzo bv2_047170_onjj bv2_047340_mmtk bv3_048170_xyef bv3_048310_gdqt bv3_048800_ozom bv3_050250_agfa bv3_050700_tnuc bv3_050740_shgm bv3_053340_yinn bv3_053660_mrxf bv3_053800_feee bv3_055180_fpgk bv3_055730_whjh bv3_056190_iakn bv3_056890_jcdq bv3_057800_mynk bv3_060660_yxai bv3_062180_naqo bv3_064990_xswg bv3_065470_yjpa bv3_066800_cxeg bv3_067250_naxm
bv3_067890_jsaf bv3_068500_ymit bv3_068840_uxcz bv3_069270_mfyr bv3_070530_otgr bv3_070690_pozj bv4_071860_jdco bv4_072570_kaxr bv4_072830_guzr bv4_073870_dtwp bv4_074810_mopu bv4_076000_uxhg bv4_076150_mycw bv4_077850_msdh bv4_079150_hygz bv4_079270_tmfk bv4_080540_miyg bv4_081140_iypf bv4_082750_fzfx bv4_083700_ycew bv4_084160_hwqt bv4_084190_nxgg bv4_088630_nmow bv4_089810_apcj bv4_090860_okxj
bv4_093530_tuje bv4_094890_psos bv4_097000_hmgm bv4_097010_rfch bv4_097450_tnkp bv5_098470_utis bv5_099880_fzpw bv5_099980_rgsd bv5_100520_swse bv5_100970_pwpp bv5_102980_uxei bv5_103220_ecia bv5_104110_jxey bv5_108050_akuw bv5_110390_amzh bv5_110490_uyad bv5_110570_mxpr bv5_111970_uggh bv5_113800_ofqd bv5_113920_xtag bv5_114840_ncqg bv5_115370_ddwy bv5_115880_agjk bv5_118020_mmfg bv5_118030_hfyc
bv5_119120_hewa bv5_119330_frar bv5_119340_srca bv5_119590_ommg bv5_119600_qaqk bv5_120450_ggfc bv5_120460_heoq bv5_121300_uhkr bv5_121720_ojiy bv5_122020_uahu bv5_125230_yenz bv5_126540_resx bv5_126750_qdaj bv6_128160_pdtd bv6_128810_fjft bv6_129490_uxnw bv6_129590_rtgg bv6_133400_kmki bv6_138740_dgrr bv6_139750_hhup bv6_141600_yqyc bv6_142930_ftoo bv6_143360_wcok bv6_144180_imzi bv6_146010_aekg
bv6_147580_ytwk bv6_147780_sxrd bv6_148200_ctpc bv6_150970_jgnf bv6_153960_aaew bv6_154250_dhky bv6_156440_zmxd bv6_156470_fhht bv7_157320_ifft bv7_157900_aeah bv7_157910_aooc bv7_158470_uyfz bv7_158750_cfxs bv7_159150_iwuo bv7_159160_zgup bv7_159190_ustg bv7_159910_djhq bv7_161520_aaui bv7_162160_wscq bv7_163580_dihc bv7_164740_ztjd bv7_164980_ijhm bv7_164990_amhz bv7_166770_odtk bv7_166980_inkn
bv7_167570_zcyz bv7_167860_tkru bv7_169110_exsx bv7_169180_qacg bv7_169470_wxpk bv7_169480_uxot bv7_170240_hrnz bv7_171230_hrtq bv7_171440_mzax bv7_171800_gxyf bv7_171970_nchd bv7_172440_xykn bv7_174020_ttaz bv7_174440_mfxw bv7_174740_fszz bv7_175230_wsze bv7_176100_okef bv7_176110_dgyp bv7_176440_ndst bv7_177330_jhay bv7_179240_iamf bv7_179320_ogrd bv7_180480_gezh bv8_183440_worc bv8_185620_yfhe
bv8_189050_fhsm bv8_189680_kita bv8_190470_fhpe bv8_191530_yxnz bv8_192440_wzrq bv8_192820_kcsn bv8_194640_twjq bv8_194650_ymjn bv8_196300_qtoy bv8_197410_mpdj bv8_198030_nykx bv8_198180_uzec bv8_198280_otpe bv8_199780_yqtz bv8_201700_sefu bv9_203110_zafm bv9_203840_mafo bv9_204350_zhrd bv9_204620_erxt bv9_204940_assn bv9_205570_xpky bv9_205930_zwcx bv9_207930_xjzk bv9_209130_eics bv9_209700_nmhj
bv9_211490_ainc bv9_214620_puxg bv9_215620_jzqd bv9_217190_yxhs bv9_220060_jpzi bv9_222690_dzdq bv9_223120_swup bv9_223220_wyzu bv9_224080_cnxq bv_000420_retr bv_000430_xmrj bv_000570_pmqw bv_001600_kqhf bv_001690_zgyt bv_002490_pmdf bv_003530_mngq bv_004290_qdmn bv_004870_yskr bv_005520_ekpg bv_005730_gawt bv_006320_qjtt bv_006450_cyhp bv_007550_ymqy bv_008160_zmfy bv_009550_inta
bv_010820_snrf bv_011430_fxkz bv_011680_xzig bv_012430_azjn bv_012510_pmfa bv_012630_nojn bv_013080_kkaw bv_013930_mfgc bv_020510_xgku bv_021360_zurn bv_022150_rwpf bv_022280_hgre bv_023320_wdjk bv_025760_cdcu bv_036380_fzoi bv_036810_utum bv_038270_yqsx bv_040180_okxh bv_041300_epjz bv_041310_zsfg bv_042710_ohyn

Aminoacyl-tRNA synthetase activities (51):
bv1_001960_zruk, bv1_002730_fdwr, bv1_008570_imwu, bv1_009650_cjqy, bv1_017060_wzkj, bv1_020420_ihxt, bv2_032960_tidu, bv2_037790_txjy, bv2_038940_kgyr, bv2_039380_qpct, bv2_046160_keat, bv3_049820_meni, bv3_054810_nunz, bv3_057100_adgm, bv3_057520_qpuq, bv3_057540_nans, bv3_059240_ggep, bv3_065770_rwfr, bv3_069700_audu, bv4_070900_jkse, bv4_076900_qstt, bv4_082480_pnuo, bv5_107300_qsww, bv5_115640_fikw, bv5_118890_tcyn,
bv5_121210_powq, bv5_126960_jfnu, bv6_141670_ffqj, bv6_144980_fnkk, bv6_155420_tgma, bv6_155530_qyoz, bv7_159640_jirk, bv7_159900_rfdm, bv7_161530_dgdf, bv7_162780_jhfn, bv7_167260_gepe, bv7_168730_hdpa, bv8_185660_wzje, bv8_188100_npza, bv8_197660_migp, bv9_202800_rrtj, bv9_205610_ofhn, bv9_206080_taru, bv9_210560_azjz, bv9_213020_yxot, bv9_215910_xjdz, bv9_224310_akrz, bv_005690_qgtn, bv_006030_xjud, bv_006570_ytdf,
bv_034760_czqj

Translation initiation (55):
- bv1_000820_xiej
- bv1_003700_qagh
- bv1_012370_upjm
- bv1_015810_rnwz
- bv1_017390_ogpc
- bv1_017900_pyjp
- bv1_018810_dkaf
- bv2_026360_thut
- bv2_031930_exnn
- bv2_034400_tonn
- bv2_038680_tuzz
- bv2_046500_jhug
- bv3_048330_ouio
- bv3_057120_nfgz
- bv3_058460_ccxn
- bv3_062050_jtxr
- bv3_064670_pmtn
- bv3_068410_ijxm
- bv4_074130_qpwo
- bv4_075290_aqxn
- bv4_075330_rjxt
- bv4_076280_fenx
- bv4_077290_jnyh
- bv4_078080_qjtq
- bv4_084820_ewga
- bv4_088380_qpyy
- bv4_091910_pfae
- bv5_099270_phis
- bv5_103530_xztw
- bv5_111430_iyty
- bv5_124380_uxsy
- bv6_131840_diff
- bv6_146970_ccgu
- bv7_169220_jhft
- bv7_172520_nwsy
- bv7_173200_zcez
- bv7_173810_grhk
- bv7_175300_adfq
- bv8_184700_kzzh
- bv8_190870_kqnx
- bv8_191060_qoxy
- bv8_191400_nexe
- bv8_199420_cywd
- bv8_200620_hsah
- bv8_200850_ayqu
- bv9_202210_pgcp
- bv9_203030_zwhf
- bv9_211960_nicr
- bv9_224320_jxnd
- bv_008390_rstm
- bv_016040_jmpn
- bv_024100_wnnn
- bv_035070_oecf
- bv_038540_ptjn
- bv_041590_mfod

Translation elongation (25):
bv1_012630_rnof bv1_014300_araj bv2_036340_ccce bv2_036360_cdnd bv2_036370_puwu bv2_036380_eaxo bv2_036410_zafe bv2_046240_pyeg bv2_046260_aupm bv4_074350_cyuj bv4_084450_wzwk bv5_108670_pujs bv5_110140_icuf bv5_110420_zsrm bv5_117350_iekq bv5_120820_zqka bv6_140210_fnnk bv6_146510_ossn bv6_153120_jstd bv6_153140_zsfp bv6_153150_dfqi bv9_214790_proa bv9_218380_jzze bv9_222090_zkce bv_016180_fzor

Translation termination (2):
bv1_018680_idmy bv9_216910_wrzw

Organelle machinery (217):
bv6_135920_agmc, rps3, bv8_189370_jzmm, alg63310.1, bv2_032830_ucfs, bv1_016940_sffx, bv9_224430_ztmi, bv3_054600_nqgp, bv9_220770_drcn, rps7, bv_011720_uhrn, bv6_150990_qskt, alg63324.1, bv4_070950_jkpx, bv7_172550_rtry, bv2_026790_hook, bv9_221010_dmxe, alg63291.1, bv4_073370_jzir, bv6_132170_suro, bv9_219820_hmin, bv4_081140_iypf, bv2_028990_njrn, alg63325.1, bv1_021720_toqj,
bv1_007100_ytmz, bv6_132790_ufhe, bv8_182960_jqpj, bv5_102760_tung, bv5_124090_eozh, bv4_086660_ujcp, bv3_058450_fgoy, bv5_103580_qnix, bv4_076760_zezf, bv3_059430_oyqh, bv6_134520_drwr, bv9_213770_ntpk, bv4_093640_apwc, bv6_137640_emrc, bv8_200420_xmdu, bv2_036530_usau, bv1_016890_iiqe, bv2_033650_msay, bv_012260_dmoo, bv1_003690_ywzh, bv8_194360_pngp, bv8_186360_okkj, bv3_070550_owzt, bv2_023700_iret, bv5_106410_jenq,
bv2_045880_uyam, bv2_046440_attt, bv8_186460_zntd, bv7_175540_mdof, bv5_107380_fujy, bv5_119840_oyrc, bv4_097280_uiny, alg63322.1, bv8_201490_hztg, bv8_196900_innk, bv3_068020_ojjx, alg63333.1, bv4_085020_uemc, bv2_035670_ffno, bv8_199050_irsw, bv3_059020_fpqp, bv7_166340_gxgm, alg63346.1, bv6_148030_sdzp, bv2_031550_ksqi, bv3_061660_rqsi, bv6_135120_dchq, rps4, bv5_119790_pora, bv7_172020_nuoh,
bv5_113910_kgcx, bv5_098040_aeox, bv4_080210_rfzc, bv7_168200_ogcq, bv4_086520_ymwk, bv_041840_fnri, bv7_159550_zkrf, bv8_190970_grny, bv3_068170_ndgp, bv2_023990_zwtx, bv9_216390_ahqj, bv2_034780_nmht, bv_023340_guqo, bv6_131930_fref, bv8_186620_yjjc, bv5_103760_ehzj, bv_001800_qtmh, alg63344.1, bv1_016460_rokx, bv4_093650_iyaw, alg63278.1, bv_000070_zzqu, alg63309.1, bv6_141790_uqio, bv1_018020_upep,
bv2_037370_oqen, alg63311.1, bv7_174100_nxfd, bv7_164530_fqwy, bv7_171380_xqxi, bv1_009630_iiem, bv2_027610_wesy, alg63312.1, bv3_064090_nyck, bv1_000340_ezio, bv_018790_yrnq, bv2_035710_aeze, bv6_135040_kdff, bv1_002210_qseg, bv1_006440_cegg, bv3_050510_wfxp, rps13, alg63329.1, bv4_085270_pjhe, alg63269.1, rps12, bv7_165420_skdd, bv4_082900_annc, bv5_118180_nwtf, bv1_001070_xpyp,
bv1_000330_cpzc, bv5_099720_kaxi, bv_001880_tmuz, bv8_191720_rffy, bv9_206220_yncx, bv7_176730_nrmd, bv3_051510_hnce, bv4_094660_eztg, bv_034930_nxjf, bv7_178440_cyeq, alg63323.1, bv4_074600_ujpc, bv2_028720_kyef, bv4_074830_kzem, bv5_125810_qkha, bv1_019130_zzxq, bv4_084340_nkgz, alg63321.1, bv3_050380_fntp, alg63330.1, alg63349.1, bv5_122670_ojhr, bv4_095920_sodq, bv5_117170_uufj, bv1_004530_keog,
bv6_131530_fued, bv1_018350_gurs, bv4_074630_hfpe, q9tm55, bv4_092280_dnki, bv4_083850_peoe, bv5_108360_peit, bv1_013870_dsga, bv_028560_xyek, bv4_083860_pqci, bv3_051900_pxcn, bv_042230_neoh, bv3_062270_hnpf, alg63328.1, bv2_026700_krxz, bv3_059770_whti, alg63287.1, bv1_022020_cjng, bv5_119050_iffa, bv3_048600_ggio, bv9_209070_afxg, bv5_111520_aead, alg63327.1, bv9_218860_xede, bv5_111780_pkqm,
bv8_193640_gopu, bv_033470_pknn, alg63326.1, bv6_128760_zddo, bv6_132570_ftxw, bv_010390_otsd, bv7_167840_ydxs, bv7_172950_gxpr, rpl5, bv5_108810_gpmp, bv6_154860_qroj, bv_023160_iotc, bv5_104300_zcpo, bv_011040_njyx, bv5_126760_eiep, bv4_090080_rgix, bv6_132100_udfu, bv9_221500_qwoo, bv1_004110_eiyp, bv4_084210_ngth, bv9_221620_twwi, bv2_041400_jsfx, bv7_176280_ofhu, bv4_088250_gytd, bv5_109380_pppu,
bv9_214660_wdra, bv8_189380_sppc, bv4_078000_xygk, bv5_125840_udmr, bv7_161620_ddad, bv5_118240_cxch, bv1_010480_ygch, bv8_191450_rzyi, bv1_012340_eawy, bv7_156990_yewz, bv7_166000_ztje, bv8_181800_hfhw, bv6_150020_jzsr, alg63335.1, bv4_085290_uanx, bv5_105130_zaug, bv3_065590_qjnk

MapMan bin: Protein biosynthesis
Identifier: 17
Child terms with annotated genes: Protein biosynthesis > ribosome biogenesis (271); Protein biosynthesis > aminoacyl-tRNA synthetase activities (51); Protein biosynthesis > translation initiation (55); Protein biosynthesis > translation elongation (25); Protein biosynthesis > translation termination (2); Protein biosynthesis > organelle machinery (217)
